TMC1
Organism: Homo sapiens
Evidence: text mining, prediction, high-throughput screens or automatic expansion of pathway diagrams; not curated as such by hand
Identifier: Q8TDI8
Protein name: Transmembrane channel-like protein 1

Text-mined or predicted regulation:
AR (Androgen receptor) regulates transcription of TMC1 [HTRIdb, ReMap, DoRothEA confidence D; PMID 20610535]
STAT1 (Signal transducer and activator of transcription 1-alpha/beta) regulates transcription of TMC1 [PAZAR, DoRothEA confidence D; PMID 17558387]
Transcription factors without a cited paper, each regulates transcription of TMC1: ATF3, CDX2, CEBPB, DUX4, ELF3, FOSL1, FOSL2, FOXA2, FOXK2, FOXO1, GATA6, GTF2B, HOXB13, JUN, JUNB, JUND, MAFB, MAFF, MAFG, MAFK, MEF2A, NFE2L1, NFE2L2, NFIC, NME2, NR1H2, NR3C1, OTX2, PAX6, PDX1, PPARG, RUNX2, SOX2, SP1, SPI1, STAT3, TCF7, TCF7L2, ZNF217, ZNF750, ZNF92 [ReMap, DoRothEA confidence D]; CEBPA, CTCF, EGR1, ESR1, FOXP1, GATA2, GATA3, HNF4A, MITF, TFAP2C, TP53 [PAZAR, DoRothEA confidence D]; FOS, FOXA1 [PAZAR, ReMap, DoRothEA confidence B]; GRHL2 [HOCOMOCO, ReMap, DoRothEA confidence C]; RELA [JASPAR, ReMap, DoRothEA confidence C]